Polypeptide chain elongation in Microbulbifer aggregans

Class: Protein biosynthesis. Proteins placed by automatic annotation (unreviewed entries).

Other members. Genes: efp (AUP74_01225, A0A1C9W6B0)
